Thioclava sp. GXIMD2076

Carbohydrate-active enzymes of this genome, by CAZy family (locus or protein name [GenBank protein]).
Taxonomy ID: 3131931
Lineage: cellular organisms; Bacteria; Pseudomonadati; Pseudomonadota; Alphaproteobacteria; Rhodobacterales; Paracoccaceae; Thioclava; unclassified Thioclava
Glycoside Hydrolases (GH) in 25 proteins; GlycosylTransferases (GT) in 36 proteins; Carbohydrate Esterases (CE) in 4 proteins; Carbohydrate-Binding Modules (CBM) in 2 proteins

GH3 (2): WDB91_08835 [WYI71241.1]; WDB91_16275 [WYI73758.1]
GH13 (2): WDB91_04370 [WYI73005.1]; WDB91_11660 [WYI71771.1]
GH15 (1): WDB91_05765 [WYI73255.1]
GH23 (6): WDB91_10750 [WYI71602.1]; WDB91_19700 [WYI74745.1]; WDB91_19720 [WYI74749.1]; WDB91_06215 [WYI73546.1]; WDB91_05465 [WYI73199.1]; WDB91_01830 [WYI73511.1]
GH24 (5): WDB91_09350 [WYI71334.1]; WDB91_12570 [WYI71940.1]; WDB91_12375 [WYI71902.1]; WDB91_00635 [WYI72311.1]; WDB91_11875 [WYI71809.1]
GH25 (1): WDB91_01530 [WYI72473.1]
GH33 (1): WDB91_12590 [WYI71944.1]
GH37 (1): WDB91_15615 [WYI73631.1]
GH103 (1): WDB91_03780 [WYI72899.1]
GH108 (1): WDB91_05255 [WYI73159.1]
GH186 (2): WDB91_05420 [WYI73190.1]; WDB91_13820 [WYI72172.1]
GHnc (2): WDB91_04950 [WYI73108.1]; WDB91_10320 [WYI71519.1]
GT2 (7): WDB91_05410 (MdoH) [WYI73188.1]; WDB91_14030 [WYI73896.1]; WDB91_07250 [WYI70948.1]; WDB91_13905 [WYI72188.1]; WDB91_09425 (fragment) [WYI71348.1]; WDB91_06725 [WYI73437.1]; WDB91_18905 [WYI74297.1]
GT4 (4): WDB91_05825 [WYI73266.1]; WDB91_19295 [WYI74374.1]; WDB91_19290 [WYI74373.1]; WDB91_02290 [WYI72615.1]
GT8 (1): WDB91_03495 [WYI72845.1]
GT14 (2): WDB91_02455 [WYI72646.1]; WDB91_01840 [WYI72529.1]
GT19 (1): WDB91_11205 (LpxB) [WYI71684.1]
GT20 (3): WDB91_13045 (GgpS) [WYI72031.1]; WDB91_14505 [WYI73988.1]; WDB91_04065 [WYI72950.1]
GT21 (1): WDB91_07240 [WYI70946.1]
GT28 (1): WDB91_08325 [WYI71148.1]
GT30 (2): WDB91_06325 [WYI73359.1]; WDB91_03885 [WYI72920.1]
GT32 (3): WDB91_09835 [WYI71426.1]; WDB91_09830 [WYI71425.1]; WDB91_03065 [WYI72768.1]
GT51 (3): WDB91_09560 [WYI71373.1]; WDB91_04410 (MtgA) [WYI73011.1]; WDB91_05060 [WYI73128.1]
GT70 (1): WDB91_19280 [WYI74371.1]
GT81 (1): WDB91_04365 [WYI73004.1]
GT107+GT107 (1): WDB91_07740 [WYI71039.1]
GT119 (2): WDB91_07010 (RodA) [WYI73492.1]; WDB91_08320 (FtsW) [WYI71147.1]
GTnc (3): WDB91_00605 [WYI72305.1]; WDB91_09825 [WYI71424.1]; WDB91_18890 [WYI74294.1]
CE4 (2): WDB91_08980 (PuuE) [WYI71265.1]; WDB91_14720 [WYI74031.1]
CE9 (1): WDB91_19200 [WYI74355.1]
CE11 (1): WDB91_08365 (LpxC) [WYI71155.1]
CBM50 (2): WDB91_13415 [WYI73604.1]; WDB91_13675 [WYI72143.1]